Glucocorticoid biosynthesis in Drosophila melanogaster
Subsystem of Fruitfly-GEM, a genome-scale metabolic model of Drosophila melanogaster, version 2.1.0. It holds 3 reactions and 2 genes.

- NAD+ + pregnenolone → H+ + NADH + pregn-5-ene-3,20-dione in the cytosol. Pregnenolone:NAD+ 3-oxidoreductase (EC 1.1.1.145), encoded by CG7724. PMID 2243100, 2770297, 1944309, 12832414.
- pregn-5-ene-3,20-dione → progesterone in the cytosol. steroid Delta-isomerase (pregn-5-ene-3,20-dione) (EC 5.3.3.1), encoded by CG7724. PMID 2243100, 2770297, 1944309, 12832414.
- cortisol + H+ + 2 NADPH + O2 → 11beta-hydroxyandrost-4-ene-3,17-dione + acetate + 2 H2O + 2 NADP+ in the cytosol. steroid 11beta-monooxygenase (cortisol) (EC 1.14.15.4, 1.14.14.19), encoded by ninaB. PMID 10049998.

Genes: CG7724, ninaB